Cell Envelope Biosynthesis in Salinicoccus luteus DSM 17002
Subsystem of EMBL GEMs Salinicoccus luteus DSM 17002, a genome-scale metabolic model of Salinicoccus luteus DSM 17002. It holds 67 reactions and 26 genes.
The model file names no subsystems; reactions are grouped by the subsystem or pathway that their identifiers have in BiGG, VMH, KEGG or MetaCyc, so a group may be only a fragment of its pathway.

- (R)-3-Hydroxytetradecanoyl-[acyl-carrier protein] => H2O + Trans-Tetradec-2-enoyl-[acyl-carrier protein] in the cytosol. 3-hydroxyacyl-[acyl-carrier-protein] dehydratase (n-C14:0) (EC 4.2.1.59), encoded by WP_031545223.1.
- H+ + NADH + Trans-Tetradec-2-enoyl-[acyl-carrier protein] => Myristoyl-ACP (n-C14:0ACP) + NAD+ in the cytosol. Enoyl-[acyl-carrier-protein] reductase (NADH) (n-C14:0) (EC 2.3.1.-), no gene assigned.
- H+ + Malonyl-[acyl-carrier protein] + Myristoyl-ACP (n-C14:0ACP) => 3-Oxohexadecanoyl-[acyl-carrier protein] + Acyl carrier protein + CO2 in the cytosol. 3-oxoacyl-[acyl-carrier-protein] synthase (n-C16:0) (EC 2.3.1.86), no gene assigned.
- 3-Oxohexadecanoyl-[acyl-carrier protein] + H+ + NADPH <=> R-3-hydroxypalmitoyl-[acyl-carrier protein] + NADP+ in the cytosol. 3-oxoacyl-[acyl-carrier-protein] reductase (n-C16:0) (EC 2.3.1.86), encoded by WP_031545659.1 or WP_031546283.1 or WP_031547163.1 or WP_031548639.1.
- R-3-hydroxypalmitoyl-[acyl-carrier protein] => H2O + Trans-Hexadec-2-enoyl-[acyl-carrier protein] in the cytosol. 3-hydroxyacyl-[acyl-carrier-protein] dehydratase (n-C16:0) (EC 4.2.1.59), encoded by WP_031545223.1.
- H+ + NADPH + Trans-Hexadec-2-enoyl-[acyl-carrier protein] => NADP+ + Palmitoyl-ACP (n-C16:0ACP) in the cytosol. Enoyl-[acyl-carrier-protein] reductase (NADPH) (n-C16:0) (EC 1.3.1.10), no gene assigned.
- H+ + Malonyl-[acyl-carrier protein] + Palmitoyl-ACP (n-C16:0ACP) => 3-Oxooctadecanoyl-[acyl-carrier protein] + Acyl carrier protein + CO2 in the cytosol. 3-oxoacyl-[acyl-carrier-protein] synthase (n-C18:0) (EC 2.3.1.41), no gene assigned.
- 3-Oxooctadecanoyl-[acyl-carrier protein] + H+ + NADPH <=> (R)-3-Hydroxyoctadecanoyl-[acyl-carrier protein] + NADP+ in the cytosol. 3-oxoacyl-[acyl-carrier-protein] reductase (n-C18:0) (EC 1.1.1.100), encoded by WP_031545659.1 or WP_031546283.1 or WP_031547163.1 or WP_031548639.1.
- (R)-3-Hydroxyoctadecanoyl-[acyl-carrier protein] => H2O + Trans-octadec-2-enoyl-[acyl-carrier protein] in the cytosol. 3-hydroxyacyl-[acyl-carrier-protein] dehydratase (n-C18:0) (EC 4.2.1.61), encoded by WP_031545223.1.
- H+ + NADH + Trans-octadec-2-enoyl-[acyl-carrier protein] => NAD+ + Octadecanoyl-ACP (n-C18:0ACP) in the cytosol. Enoyl-[acyl-carrier-protein] reductase (NADH) (n-C18:0) (EC 1.3.1.9), no gene assigned.
- Acyl carrier protein + ATP + Tetradecanoate (n-C14:0) => AMP + Myristoyl-ACP (n-C14:0ACP) + Diphosphate in the cytosol. Acyl-[acyl-carrier-protein] synthetase (n-C14:0) (EC 6.2.1.20), no gene assigned.
- Acyl carrier protein + ATP + Hexadecanoate (n-C16:0) => AMP + Palmitoyl-ACP (n-C16:0ACP) + Diphosphate in the cytosol. Acyl-[acyl-carrier-protein] synthetase  (n-C16:0) (EC 6.2.1.20), no gene assigned.
- Acyl carrier protein + ATP + Hexadecenoate (n-C16:1) => AMP + Cis-hexadec-9-enoyl-[acyl-carrier protein] (n-C16:1) + Diphosphate in the cytosol. Acyl-[acyl-carrier-protein] synthetase  (n-C16:1), no gene assigned.
- Acyl carrier protein + ATP + Octadecenoate (n-C18:1) => AMP + Cis-octadec-11-enoyl-[acyl-carrier protein] (n-C18:1) + Diphosphate in the cytosol. Acyl-[acyl-carrier-protein] synthetase  (n-C18:1), no gene assigned.
- Acyl carrier protein + ATP + Octadecanoate (n-C18:0) => AMP + Octadecanoyl-ACP (n-C18:0ACP) + Diphosphate in the cytosol. Acyl-[acyl-carrier-protein] synthetase  (n-C18:0) (EC 6.2.1.20), no gene assigned.
- Acyl carrier protein + ATP + Dodecanoate (n-C12:0) => AMP + Dodecanoyl-ACP (n-C12:0ACP) + Diphosphate in the cytosol. Acyl-[acyl-carrier-protein] synthetase  (n-C12:0) (EC 6.2.1.), no gene assigned.
- Acetoacetyl-ACP + H+ + NADPH <=> (3R)-3-Hydroxyacyl-[acyl-carrier protein] + NADP+ in the cytosol. 3-oxoacyl-[acyl-carrier-protein] reductase (n-C4:0) (EC 1.1.1.100), encoded by WP_031545659.1 or WP_031546283.1 or WP_031547163.1 or WP_031548639.1.
- (3R)-3-Hydroxyacyl-[acyl-carrier protein] => But-2-enoyl-[acyl-carrier protein] + H2O in the cytosol. 3-hydroxyacyl-[acyl-carrier-protein] dehydratase (n-C4:0) (EC 4.2.1.58), encoded by WP_031545223.1.
- But-2-enoyl-[acyl-carrier protein] + H+ + NADPH => Butyryl-ACP (n-C4:0ACP) + NADP+ in the cytosol. Enoyl-[acyl-carrier-protein] reductase (NADPH) (n-C4:0) (EC 2.3.1.86), no gene assigned.
- Butyryl-ACP (n-C4:0ACP) + H+ + Malonyl-[acyl-carrier protein] => 3-Oxohexanoyl-[acyl-carrier protein] + Acyl carrier protein + CO2 in the cytosol. 3-oxoacyl-[acyl-carrier-protein] synthase (n-C6:0) (EC 2.3.1.86), no gene assigned.
- 3-Oxohexanoyl-[acyl-carrier protein] + H+ + NADPH <=> (R)-3-Hydroxyhexanoyl-[acyl-carrier protein] + NADP+ in the cytosol. 3-oxoacyl-[acyl-carrier-protein] reductase (n-C6:0) (EC 2.3.1.86), encoded by WP_031545659.1 or WP_031546283.1 or WP_031547163.1 or WP_031548639.1.
- (R)-3-Hydroxyhexanoyl-[acyl-carrier protein] => H2O + Trans-Hex-2-enoyl-[acyl-carrier protein] in the cytosol. 3-hydroxyacyl-[acyl-carrier-protein] dehydratase (n-C6:0) (EC 4.2.1.59), encoded by WP_031545223.1.
- H+ + NADPH + Trans-Hex-2-enoyl-[acyl-carrier protein] => Hexanoyl-ACP (n-C6:0ACP) + NADP+ in the cytosol. Enoyl-[acyl-carrier-protein] reductase (NADPH) (n-C6:0) (EC 2.3.1.86), no gene assigned.
- H+ + Hexanoyl-ACP (n-C6:0ACP) + Malonyl-[acyl-carrier protein] => 3-Oxooctanoyl-[acyl-carrier protein] + Acyl carrier protein + CO2 in the cytosol. 3-oxoacyl-[acyl-carrier-protein] synthase (n-C8:0) (EC 2.3.1.86), no gene assigned.
- 3-Oxooctanoyl-[acyl-carrier protein] + H+ + NADPH <=> (R)-3-Hydroxyoctanoyl-[acyl-carrier protein] + NADP+ in the cytosol. 3-oxoacyl-[acyl-carrier-protein] reductase (n-C8:0) (EC 2.3.1.86), encoded by WP_031545659.1 or WP_031546283.1 or WP_031547163.1 or WP_031548639.1.
- (R)-3-Hydroxyoctanoyl-[acyl-carrier protein] => H2O + Trans-Oct-2-enoyl-[acyl-carrier protein] in the cytosol. 3-hydroxyacyl-[acyl-carrier-protein] dehydratase (n-C8:0) (EC 4.2.1.59), encoded by WP_031545223.1.
- H+ + NADH + Trans-Oct-2-enoyl-[acyl-carrier protein] => NAD+ + Octanoyl-ACP (n-C8:0ACP) in the cytosol. Enoyl-[acyl-carrier-protein] reductase (NADH) (n-C8:0) (EC 2.3.1.-), no gene assigned.
- H+ + Malonyl-[acyl-carrier protein] + Octanoyl-ACP (n-C8:0ACP) => 3-Oxodecanoyl-[acyl-carrier protein] + Acyl carrier protein + CO2 in the cytosol. 3-oxoacyl-[acyl-carrier-protein] synthase (n-C10:0) (EC 2.3.1.86), no gene assigned.
- 3-Oxodecanoyl-[acyl-carrier protein] + H+ + NADPH <=> (R)-3-Hydroxydecanoyl-[acyl-carrier protein] + NADP+ in the cytosol. 3-oxoacyl-[acyl-carrier-protein] reductase (n-C10:0) (EC 2.3.1.86), encoded by WP_031545659.1 or WP_031546283.1 or WP_031547163.1 or WP_031548639.1.
- (R)-3-Hydroxydecanoyl-[acyl-carrier protein] => H2O + Trans-Dec-2-enoyl-[acyl-carrier protein] in the cytosol. 3-hydroxyacyl-[acyl-carrier-protein] dehydratase (n-C10:0) (EC 4.2.1.59), encoded by WP_031545223.1.
- H+ + NADH + Trans-Dec-2-enoyl-[acyl-carrier protein] => Decanoyl-ACP (n-C10:0ACP) + NAD+ in the cytosol. Enoyl-[acyl-carrier-protein] reductase (NADH) (n-C10:0) (EC 2.3.1.-), no gene assigned.
- Decanoyl-ACP (n-C10:0ACP) + H+ + Malonyl-[acyl-carrier protein] => 3-Oxododecanoyl-[acyl-carrier protein] + Acyl carrier protein + CO2 in the cytosol. 3-oxoacyl-[acyl-carrier-protein] synthase (n-C12:0) (EC 2.3.1.86), no gene assigned.
- 3-Oxododecanoyl-[acyl-carrier protein] + H+ + NADPH <=> (R)-3-Hydroxydodecanoyl-[acyl-carrier protein] + NADP+ in the cytosol. 3-oxoacyl-[acyl-carrier-protein] reductase (n-C12:0) (EC 2.3.1.86), encoded by WP_031545659.1 or WP_031546283.1 or WP_031547163.1 or WP_031548639.1.
- (R)-3-Hydroxydodecanoyl-[acyl-carrier protein] => H2O + Trans-Dodec-2-enoyl-[acyl-carrier protein] in the cytosol. 3-hydroxyacyl-[acyl-carrier-protein] dehydratase (n-C12:0) (EC 4.2.1.59), encoded by WP_031545223.1.
- H+ + NADPH + Trans-Dodec-2-enoyl-[acyl-carrier protein] => Dodecanoyl-ACP (n-C12:0ACP) + NADP+ in the cytosol. Enoyl-[acyl-carrier-protein] reductase (NADPH) (n-C12:0) (EC 2.3.1.86), no gene assigned.
- 2 D-Alanine + ATP <=> ADP + D-Alanyl-D-alanine + H+ + Phosphate in the cytosol. D-alanine-D-alanine ligase (reversible) (EC 6.3.2.4), encoded by WP_031546137.1.
- D-Alanyl-D-alanine + ATP + UDP-N-acetylmuramoyl-L-alanyl-D-gamma-glutamyl-meso-2,6-diaminopimelate => ADP + H+ + Phosphate + UDP-N-acetylmuramoyl-L-alanyl-D-glutamyl-meso-2,6-diaminopimeloyl-D-alanyl-D-alanine in the cytosol. UDP-N-acetylmuramoyl-L-alanyl-D-glutamyl-meso-2,6-diaminopimeloyl-D-alanyl-D-alanine synthetase (EC 6.3.2.10), encoded by WP_031545209.1.
- Undecaprenyl phosphate + UDP-N-acetylmuramoyl-L-alanyl-D-glutamyl-meso-2,6-diaminopimeloyl-D-alanyl-D-alanine => Undecaprenyl-diphospho-N-acetylmuramoyl-L-alanyl-D-glutamyl-meso-2,6-diaminopimeloyl-D-alanyl-D-alanine + UMP in the cytosol. Phospho-N-acetylmuramoyl-pentapeptide-transferase (meso-2,6-diaminopimelate) (EC 2.7.8.13), encoded by WP_031548427.1.
- UDP-N-acetyl-D-glucosamine + Undecaprenyl-diphospho-N-acetylmuramoyl-L-alanyl-D-glutamyl-meso-2,6-diaminopimeloyl-D-alanyl-D-alanine => H+ + Undecaprenyl-diphospho-N-acetylmuramoyl-(N-acetylglucosamine)-L-ala-D-glu-meso-2,6-diaminopimeloyl-D-ala-D-ala + UDP in the cytosol. UDP-N-acetylglucosamine-N-acetylmuramyl-(pentapeptide)pyrophosphoryl-undecaprenol N-acetylglucosamine transferase (EC 2.4.1.227), encoded by WP_031544753.1.
- ATP [cytosol] + CoA [cytosol] + H+ [periplasm] + Tetradecanoate (n-C14:0) [periplasm] => AMP [cytosol] + H+ [cytosol] + Diphosphate [cytosol] + Tetradecanoyl-CoA (n-C14:0CoA) [cytosol]. Fatty-acid-CoA ligase (tetradecanoate transport via vectoral Co-A coupling), no gene assigned.
- H2O + Tetradecanoyl-CoA (n-C14:0CoA) => CoA + H+ + Tetradecanoate (n-C14:0) in the cytosol. Fatty-acid-CoA thioesterase (tetradecanoate) (EC 3.1.2.2), encoded by WP_031548107.1.
- ATP [cytosol] + CoA [cytosol] + H+ [periplasm] + Tetradecenoate (n-C14:1) [periplasm] => AMP [cytosol] + H+ [cytosol] + Diphosphate [cytosol] + Tetradecenoyl-CoA (n-C14:1CoA) [cytosol]. Fatty-acid-CoA ligase (tetradecenoate transport via vectoral Co-A coupling), no gene assigned.
- H2O + Tetradecenoyl-CoA (n-C14:1CoA) => CoA + H+ + Tetradecenoate (n-C14:1) in the cytosol. Fatty-acid-CoA thioesterase (tetradecenoate), no gene assigned.
- ATP [cytosol] + CoA [cytosol] + H+ [periplasm] + Hexadecanoate (n-C16:0) [periplasm] => AMP [cytosol] + H+ [cytosol] + Palmitoyl-CoA (n-C16:0CoA) [cytosol] + Diphosphate [cytosol]. Fatty-acid-CoA ligase (hexadecanoate transport via vectoral Co-A coupling), no gene assigned.
- H2O + Palmitoyl-CoA (n-C16:0CoA) => CoA + H+ + Hexadecanoate (n-C16:0) in the cytosol. Fatty-acid-CoA thioesterase (hexadecanoate) (EC 3.1.2.22), encoded by WP_031548107.1.
- ATP [cytosol] + CoA [cytosol] + H+ [periplasm] + Hexadecenoate (n-C16:1) [periplasm] => AMP [cytosol] + H+ [cytosol] + Hexadecenoyl-CoA (n-C16:1CoA) [cytosol] + Diphosphate [cytosol]. Fatty-acid-CoA ligase (hexadecenoate transport via vectoral Co-A coupling), no gene assigned.
- H2O + Hexadecenoyl-CoA (n-C16:1CoA) => CoA + H+ + Hexadecenoate (n-C16:1) in the cytosol. Fatty-acid-CoA thioesterase (hexadecenoate), encoded by WP_031548107.1.
- Acetyl-CoA + D-Glucosamine 1-phosphate => N-Acetyl-D-glucosamine 1-phosphate + CoA + H+ in the cytosol. Glucosamine-1-phosphate N-acetyltransferase (EC 2.3.1.157), encoded by WP_031547701.1.
- N-Acetyl-D-glucosamine 1-phosphate + H+ + UTP => Diphosphate + UDP-N-acetyl-D-glucosamine in the cytosol. UDP-N-acetylglucosamine diphosphorylase (EC 2.7.7.23), encoded by WP_031547646.1 or WP_031547701.1.
- Phosphoenolpyruvate + UDP-N-acetyl-D-glucosamine => Phosphate + UDP-N-acetyl-3-O-(1-carboxyvinyl)-D-glucosamine in the cytosol. UDP-N-acetylglucosamine 1-carboxyvinyltransferase (EC 2.5.1.7), encoded by WP_031545227.1 or WP_031545270.1.
- H+ + NADPH + UDP-N-acetyl-3-O-(1-carboxyvinyl)-D-glucosamine => NADP+ + UDP-N-acetylmuramate in the cytosol. UDP-N-acetylenolpyruvoylglucosamine reductase (EC 1.3.1.98), encoded by WP_031547306.1.
- L-Alanine + ATP + UDP-N-acetylmuramate => ADP + H+ + Phosphate + UDP-N-acetylmuramoyl-L-alanine in the cytosol. UDP-N-acetylmuramoyl-L-alanine synthetase (EC 6.3.2.8), encoded by WP_031544372.1.
- ATP + D-Glutamate + UDP-N-acetylmuramoyl-L-alanine => ADP + H+ + Phosphate + UDP-N-acetylmuramoyl-L-alanyl-D-glutamate in the cytosol. UDP-N-acetylmuramoyl-L-alanyl-D-glutamate synthetase (EC 6.3.2.9), encoded by WP_031548428.1.
- Meso-2,6-Diaminoheptanedioate + ATP + UDP-N-acetylmuramoyl-L-alanyl-D-glutamate => ADP + H+ + Phosphate + UDP-N-acetylmuramoyl-L-alanyl-D-gamma-glutamyl-meso-2,6-diaminopimelate in the cytosol. UDP-N-acetylmuramoyl-L-alanyl-D-glutamyl-meso-2,6-diaminopimelate synthetase (EC 6.3.2.13), encoded by WP_031547496.1 or WP_031547860.1.
- D-Glucose 1-phosphate + H+ + UTP => Diphosphate + UDPglucose in the cytosol. UTP-glucose-1-phosphate uridylyltransferase (irreversible) (EC 2.7.7.9), encoded by WP_031548002.1.
- H2O + 2 NAD+ + UDPglucose => 3 H+ + 2 NADH + UDP-D-glucuronate in the cytosol. UDPglucose 6-dehydrogenase (EC 1.1.1.22), no gene assigned.
- D-Fructose 6-phosphate + L-Glutamine => D-Glucosamine 6-phosphate + L-Glutamate in the cytosol. Glutamine-fructose-6-phosphate transaminase (EC 2.6.1.16), encoded by WP_031547134.1.
- D-Glucosamine 1-phosphate <=> D-Glucosamine 6-phosphate in the cytosol. Phosphoglucosamine mutase (EC 5.4.2.10), encoded by WP_031547133.1.
- D-Glutamate <=> L-Glutamate in the cytosol. Glutamate racemase (EC 5.1.1.3), encoded by WP_031544603.1.
- H2O + 1D-myo-Inositol 1-phosphate => Myo-Inositol + Phosphate in the cytosol. Myo-inositol 1-phosphatase (EC 3.1.3.25), encoded by WP_031548372.1.
- 2 Undecaprenyl-diphospho-N-acetylmuramoyl-(N-acetylglucosamine)-L-ala-D-glu-meso-2,6-diaminopimeloyl-D-ala-D-ala => 2 H+ + Two linked disacharide pentapeptide murein units (uncrosslinked, middle of chain) + 2 Undecaprenyl diphosphate in the extracellular space. Murein polymerizing transglycosylase, encoded by WP_031544794.1.
- Two linked disacharide pentapeptide murein units (uncrosslinked, middle of chain) => D-Alanine + Two disacharide linked murein units, pentapeptide crosslinked tetrapeptide (A2pm->D-ala) (middle of chain) in the extracellular space. Murein crosslinking transpeptidase 1A:(A2pm->D-ala) (periplasm), encoded by WP_031544794.1.
- Two linked disacharide pentapeptide murein units (uncrosslinked, middle of chain) => D-Alanyl-D-alanine + Two disacharide linked murein units, pentapeptide corsslinked tripeptide (A2pm->A2pm) (middle of chain) in the extracellular space. Murein crosslinking transpeptidase 1B:(A2pm->A2pm) (periplasm), encoded by WP_031544794.1.
- Two linked disacharide pentapeptide murein units (uncrosslinked, middle of chain) + Undecaprenyl-diphospho-N-acetylmuramoyl-(N-acetylglucosamine)-L-ala-D-glu-meso-2,6-diaminopimeloyl-D-ala-D-ala => H+ + Three linked disacharide pentapeptide murein units (uncrosslinked, middle of chain) + Undecaprenyl diphosphate in the extracellular space. Murein polymerizing transglycosylase 2 (three linked units), encoded by WP_031544794.1.
- Three linked disacharide pentapeptide murein units (uncrosslinked, middle of chain) => 2 D-Alanine + Three disacharide linked murein units (pentapeptide crosslinked tetrapeptide (A2pm->D-ala) tetrapeptide corsslinked tetrapeptide (A2pm->D-ala)) (middle of chain) in the extracellular space. Murein crosslinking transpeptidase 1A:(A2pm->D-ala) (periplasm), encoded by WP_031544794.1.
- H2O + Undecaprenyl diphosphate => H+ + Phosphate + Undecaprenyl phosphate in the extracellular space. Undecaprenyl-diphosphatase (periplasm), encoded by WP_031547758.1.
- H2O + Undecaprenyl diphosphate => H+ + Phosphate + Undecaprenyl phosphate in the cytosol. Undecaprenyl-diphosphatase, encoded by WP_031547758.1.

Genes: WP_031545223.1, WP_031545659.1, WP_031546283.1, WP_031547163.1, WP_031548639.1, WP_031546137.1, WP_031548107.1, WP_031547701.1, WP_031548002.1, WP_031547134.1, WP_031544603.1, WP_031544794.1, WP_031548372.1, WP_031548427.1, WP_031547133.1, WP_031547496.1, WP_031547860.1, WP_031545227.1, WP_031545270.1, WP_031547646.1, WP_031544753.1, WP_031548428.1, WP_031544372.1, WP_031547306.1, WP_031547758.1, WP_031545209.1